Starch and sucrose metabolism - Malaciobacter pacificus
KEGG pathway apai00500
Organism: Malaciobacter pacificus (Prokaryotes > Bacteria > Campylobacterota > Malaciobacter)
Genes are placed on KEGG's reference pathway by orthology. The organism may not use every step.
Class: Metabolism > Carbohydrate metabolism

## Reactions
* D-Glucose 1-phosphate => UDP-glucose. UTP + D-Glucose 1-phosphate <=> Diphosphate + UDP-glucose (R00289, EC 2.7.7.9). Catalysed by UTP--glucose-1-phosphate uridylyltransferase: galU (APAC_1870).
* D-Glucose 1-phosphate <=> D-Glucose 6-phosphate (R08639, EC 5.4.2.2). Catalysed by phosphomannomutase / phosphoglucomutase: APAC_1869, APAC_1996.
* D-Glucose 6-phosphate <=> D-Fructose 6-phosphate (R00771, EC 5.3.1.9). Catalysed by glucose-6-phosphate isomerase: pgi (APAC_1871).
